Organism: Pneumocystis carinii B80. Proteins placed by automatic annotation (unreviewed entries).

Member: 2-methoxy-6-polyprenyl-1,4-benzoquinol methylase (EC 2.1.1.201). Genes: COQ5 (T552_03359, A0A0W4ZBF5)
  a 2-methoxy-6-(all-trans-polyprenyl)benzene-1,4-diol + S-adenosyl-L-methionine = a 5-methoxy-2-methyl-3-(all-trans-polyprenyl)benzene-1,4-diol + S-adenosyl-L-homocysteine + H(+) [RHEA:28286]
Member: 3-demethylubiquinol 3-O-methyltransferase (EC 2.1.1.64); polyprenyldihydroxybenzoate methyltransferase (EC 2.1.1.114). Genes: COQ3 (T552_03257, A0A0W4ZC47)
  a 3-demethylubiquinol + S-adenosyl-L-methionine = a ubiquinol + S-adenosyl-L-homocysteine + H(+) [RHEA:44380]
  a 3-demethylubiquinone + S-adenosyl-L-methionine = a ubiquinone + S-adenosyl-L-homocysteine [RHEA:81215]
  a 3,4-dihydroxy-5-(all-trans-polyprenyl)benzoate + S-adenosyl-L-methionine = a 4-hydroxy-3-methoxy-5-(all-trans-polyprenyl)benzoate + S-adenosyl-L-homocysteine + H(+) [RHEA:44452]
Member: 4-hydroxybenzoate polyprenyltransferase (EC 2.5.1.39). Genes: T552_02716 (A0A0W4ZEA3)
  an all-trans-polyprenyl diphosphate + 4-hydroxybenzoate = a 4-hydroxy-3-(all-trans-polyprenyl)benzoate + diphosphate [RHEA:44504]
Member: 4-hydroxy-3-methoxy-5-polyprenylbenzoate decarboxylase (EC 4.1.1.130). Genes: COQ4 (T552_00823, A0A0W4ZPQ3)
  a 4-hydroxy-3-methoxy-5-(all-trans-polyprenyl)benzoate + H(+) = a 2-methoxy-6-(all-trans-polyprenyl)phenol + CO2 [RHEA:81179]

Pathway: ubiquinone biosynthesis (cofactor biosynthesis) in Pneumocystis carinii B80.
